Glycine, serine, alanine, and threonine metabolism in Megamonas funiformis YIT 11815
Subsystem of AGORA2 Megamonas funiformis YIT 11815, a genome-scale metabolic model of Megamonas funiformis YIT 11815, version 2.01. It holds 15 reactions and 25 genes.
Reactions are grouped by the subsystem they have in other AGORA2 strains.

1. aspartate kinase, irreversible (ASPKi)
   L-aspartate + ATP → 4-Phospho-L-aspartate + ADP  (cytoplasm)
   Genes: 742816.3.563.peg

2. aspartate-semialdehyde dehydrogenase (ASAD), EC 1.2.1.11
   L-Aspartate 4-semialdehyde + NADP+ + phosphate ⇌ 4-Phospho-L-aspartate + H+ + NADPH  (cytoplasm)
   Genes: 742816.3.1221_2.peg

3. choline dehydrogenase (CHOLD), EC 1.1.1.-, 1.1.1.1
   Choline + NAD+ → betaine aldehyde + H+ + NADH  (cytoplasm)
   Genes: g.27486.CDS.1540 or g.27486.CDS.2099

4. Glycine Hydroxymethyltransferase, Reversible (GHMT2r), EC 2.1.2.1
   L-serine + 5,6,7,8-Tetrahydrofolate ⇌ Glycine + H2O + 5,10-Methylenetetrahydrofolate  (cytoplasm)
   Genes: 742816.3.2266.peg or 742816.3.2338.peg or 742816.3.880.peg

5. glycine-cleavage complex (GCCa), EC 1.4.4.2
   Glycine + H+ + Lipoylprotein → S-Aminomethyldihydrolipoylprotein + CO2  (cytoplasm)
   Genes: g.27486.CDS.2260 or g.27486.CDS.2265

6. glycine cleavage complex (GCCb), EC 2.1.2.10
   S-Aminomethyldihydrolipoylprotein + 5,6,7,8-Tetrahydrofolate → Dihydrolipolprotein + 5,10-Methylenetetrahydrofolate + Ammonium  (cytoplasm)
   Genes: (g.27486.CDS.1957 and g.27486.CDS.2433) or g.27486.CDS.597

7. glycine-cleavage complex (GCCc), EC 1.8.1.4
   Dihydrolipolprotein + NAD+ → H+ + Lipoylprotein + NADH  (cytoplasm)
   Genes: g.27486.CDS.2180 or (unknown gene and g.27486.CDS.2433) or (g.27486.CDS.2265 and g.27486.CDS.2433 and g.27486.CDS.2260)

8. homoserine dehydrogenase (NADH) (HSDx), EC 1.1.1.3
   L-homoserine + NAD+ ⇌ L-Aspartate 4-semialdehyde + H+ + NADH  (cytoplasm)
   Genes: 742816.3.113.peg

9. homoserine dehydrogenase (NADPH) (HSDy), EC 1.1.1.3
   L-homoserine + NADP+ ⇌ L-Aspartate 4-semialdehyde + H+ + NADPH  (cytoplasm)
   Genes: 742816.3.113.peg

10. homoserine kinase (HSK), EC 2.7.1.39
   ATP + L-homoserine → ADP + H+ + O-phosphonato-L-homoserine(2-)  (cytoplasm)
   Genes: 742816.3.114_6.peg

11. Threonine Synthase (THRS), EC 4.2.3.1
   H2O + O-phosphonato-L-homoserine(2-) → phosphate + L-threonine  (cytoplasm)
   Genes: 742816.3.1602.peg or 742816.3.562.peg

12. Threonine aldolase (THRAi)
   L-threonine → Acetaldehyde + Glycine  (cytoplasm)
   Genes: 742816.3.156.peg

13. L-Threonine Deaminase (THRD_L), EC 4.3.1.19
   L-threonine → 2-Oxobutanoate + Ammonium  (cytoplasm)
   Genes: 742816.3.2351_1.peg

14. 3-Phospho-D-glycerateNAD+ 2-oxidoreductase (PGCDr), EC 1.1.1.95
   3-Phospho-D-glycerate + NAD+ ⇌ 3-phosphonatooxypyruvate(3-) + H+ + NADH  (cytoplasm)
   Genes: 742816.3.1382.peg or 742816.3.1504.peg or 742816.3.1640.peg or 742816.3.2359.peg or 742816.3.646.peg

15. Phosphoserine Transaminase (PSERT), EC 2.6.1.52
   3-phosphonatooxypyruvate(3-) + L-glutamate → 2-Oxoglutarate + O-Phospho-L-serine  (cytoplasm)
   Genes: 742816.3.2423_2.peg